Pyruvate fermentation in Leptolyngbya boryana NIES-2135

Class: Fermentation. Proteins placed by automatic annotation (unreviewed entries).

Sub-pathway: formate from pyruvate
Step 1 of 1: formate C-acetyltransferase (EC 2.3.1.54). Genes: NIES2135_42670 (A0A1Z4JKW7)
  formate + acetyl-CoA = pyruvate + CoA [RHEA:11844]
